IMP biosynthesis via de novo pathway in Roseitalea porphyridii

Class: Purine metabolism. Proteins placed by automatic annotation (unreviewed entries).

Sub-pathway: IMP from 5-formamido-1-(5-phospho-D-ribosyl)imidazole-4-carboxamide
Step 1 of 1: IMP cyclohydrolase (EC 3.5.4.10); phosphoribosylaminoimidazolecarboxamide formyltransferase (EC 2.1.2.3). Genes: purH (E0E05_17135, A0A4P6V6L8)
  IMP + H2O = 5-formamido-1-(5-phospho-D-ribosyl)imidazole-4-carboxamide [RHEA:18445]
  (6R)-10-formyltetrahydrofolate + 5-amino-1-(5-phospho-beta-D-ribosyl)imidazole-4-carboxamide = 5-formamido-1-(5-phospho-D-ribosyl)imidazole-4-carboxamide + (6S)-5,6,7,8-tetrahydrofolate [RHEA:22192]

Sub-pathway: N(1)-(5-phospho-D-ribosyl)glycinamide from 5-phospho-alpha-D-ribose 1-diphosphate
Step 1 of 2: amidophosphoribosyltransferase (EC 2.4.2.14). Genes: purF (E0E05_06425, A0A4P6UYU0)
  5-phospho-beta-D-ribosylamine + L-glutamate + diphosphate = 5-phospho-alpha-D-ribose 1-diphosphate + L-glutamine + H2O [RHEA:14905]
Step 2 of 2: phosphoribosylamine--glycine ligase (EC 6.3.4.13). Genes: purD (E0E05_04610, A0A4P6UZJ9)
  5-phospho-beta-D-ribosylamine + glycine + ATP = N(1)-(5-phospho-beta-D-ribosyl)glycinamide + ADP + phosphate + H(+) [RHEA:17453]

Sub-pathway: N(2)-formyl-N(1)-(5-phospho-D-ribosyl)glycinamide from N(1)-(5-phospho-D-ribosyl)glycinamide (10-formyl THF route)
Step 1 of 1: phosphoribosylglycinamide formyltransferase 1 (EC 2.1.2.2). Genes: purN (E0E05_06675, A0A4P6UZ36)
  N(1)-(5-phospho-beta-D-ribosyl)glycinamide + (6R)-10-formyltetrahydrofolate = N(2)-formyl-N(1)-(5-phospho-beta-D-ribosyl)glycinamide + (6S)-5,6,7,8-tetrahydrofolate + H(+) [RHEA:15053]

Sub-pathway: 5-amino-1-(5-phospho-D-ribosyl)imidazole from N(2)-formyl-N(1)-(5-phospho-D-ribosyl)glycinamide
Step 1 of 2: phosphoribosylformylglycinamidine synthase (EC 6.3.5.3). Genes: purS (E0E05_10390, A0A4P6V249), purL (E0E05_10425, A0A4P6V2Q3)
  N(2)-formyl-N(1)-(5-phospho-beta-D-ribosyl)glycinamide + L-glutamine + ATP + H2O = 2-formamido-N(1)-(5-O-phospho-beta-D-ribosyl)acetamidine + L-glutamate + ADP + phosphate + H(+) [RHEA:17129]
Step 1 of 2: phosphoribosylformylglycinamidine synthase (EC 6.3.5.3); glutaminase (EC 3.5.1.2). Genes: purQ (E0E05_10395, A0A4P6V2L4)
  N(2)-formyl-N(1)-(5-phospho-beta-D-ribosyl)glycinamide + L-glutamine + ATP + H2O = 2-formamido-N(1)-(5-O-phospho-beta-D-ribosyl)acetamidine + L-glutamate + ADP + phosphate + H(+) [RHEA:17129]
  L-glutamine + H2O = L-glutamate + NH4(+) [RHEA:15889]
Step 2 of 2: phosphoribosylformylglycinamidine cyclo-ligase (EC 6.3.3.1). Genes: purM (E0E05_06680, A0A4P6UZ47)
  2-formamido-N(1)-(5-O-phospho-beta-D-ribosyl)acetamidine + ATP = 5-amino-1-(5-phospho-beta-D-ribosyl)imidazole + ADP + phosphate + H(+) [RHEA:23032]

Sub-pathway: 5-amino-1-(5-phospho-D-ribosyl)imidazole-4-carboxylate from 5-amino-1-(5-phospho-D-ribosyl)imidazole (N5-CAIR route)
Step 1 of 2: 5-(carboxyamino)imidazole ribonucleotide synthase (EC 6.3.4.18). Genes: purK (E0E05_14635, A0A4P6V495)
  5-amino-1-(5-phospho-beta-D-ribosyl)imidazole + hydrogencarbonate + ATP = 5-carboxyamino-1-(5-phospho-D-ribosyl)imidazole + ADP + phosphate + 2 H(+) [RHEA:19317]
Step 2 of 2: 5-(carboxyamino)imidazole ribonucleotide mutase (EC 5.4.99.18). Genes: purE (E0E05_14630, A0A4P6V2U9)
  5-carboxyamino-1-(5-phospho-D-ribosyl)imidazole + H(+) = 5-amino-1-(5-phospho-D-ribosyl)imidazole-4-carboxylate [RHEA:13193]

Sub-pathway: 5-amino-1-(5-phospho-D-ribosyl)imidazole-4-carboxamide from 5-amino-1-(5-phospho-D-ribosyl)imidazole-4-carboxylate
Step 1 of 2: phosphoribosylaminoimidazolesuccinocarboxamide synthase (EC 6.3.2.6). Genes: purC (E0E05_10380, A0A4P6V0W3)
  5-amino-1-(5-phospho-D-ribosyl)imidazole-4-carboxylate + L-aspartate + ATP = (2S)-2-[5-amino-1-(5-phospho-beta-D-ribosyl)imidazole-4-carboxamido]succinate + ADP + phosphate + 2 H(+) [RHEA:22628]
Step 2 of 2: adenylosuccinate lyase (EC 4.3.2.2). Genes: E0E05_10350 (A0A4P6V2X3)
  N(6)-(1,2-dicarboxyethyl)-AMP = fumarate + AMP [RHEA:16853]
  (2S)-2-[5-amino-1-(5-phospho-beta-D-ribosyl)imidazole-4-carboxamido]succinate = 5-amino-1-(5-phospho-beta-D-ribosyl)imidazole-4-carboxamide + fumarate [RHEA:23920]

Sub-pathway: formate from 10-formyl-5,6,7,8-tetrahydrofolate
Step 1 of 1: formyltetrahydrofolate deformylase (EC 3.5.1.10). Genes: purU (E0E05_15085, A0A4V1A492)
  (6R)-10-formyltetrahydrofolate + H2O = (6S)-5,6,7,8-tetrahydrofolate + formate + H(+) [RHEA:19833]
